Organism: Oleispira antarctica RB-8, genome GCA_000967895.1 (Gammaproteobacteria); 6 of 8 orthologous groups of one pathway present.

- Zwf, Glucose-6-phosphate dehydrogenase (COG0364; EC 1.1.1.49): OLEAN_C25160 (CCK76692.1, 500 aa)
- Pgl, 6-phosphogluconolactonase (COG0363; EC 3.1.1.31): OLEAN_C25150 (CCK76691.1, 230 aa)
- Rpe, Ribulose-5-phosphate 3-epimerase (COG0036; EC 5.1.3.1): OLEAN_C03820 (CCK74558.1, 223 aa)
- RpiA, Ribose 5-phosphate isomerase A (COG0120; EC 5.3.1.6): OLEAN_C35430 (CCK77719.1, 237 aa)
- TktA, Transketolase (COG0021; EC 2.2.1.1): OLEAN_C01100 (CCK74286.1, 664 aa)
- TalB, Transaldolase (COG0176; EC 2.2.1.2): OLEAN_C18160 (CCK75992.1, 328 aa)
Not found in this genome: Gnd (COG0362), RpiB (COG0698)

Pathway or system: Pentose phosphate pathway.
